Pentose and glucuronate interconversions in Coprococcus comes ERR1022476
Subsystem of AGORA2 Coprococcus comes ERR1022476, a genome-scale metabolic model of Coprococcus comes ERR1022476, version 2.01. It holds 5 reactions and 4 genes.

1. L-arabinitol:NADP oxidoreductase (ABTOXy), EC 1.1.1.21
   L-arabinitol + NADP+ <=> L-arabinose + H+ + NADPH  (cytosol)
   Genes: ERR1022476.contigs.RAST.CDS.307
   MetaNetX MNXR757

2. L-arabinose isomerase (ARAI), EC 5.3.1.4
   L-arabinose <=> L-Ribulose  (cytosol)
   Genes: ERR1022476.contigs.RAST.CDS.2165
   MetaNetX MNXR5440

3. Mannonate oxidoreductase (MANAO), EC 1.1.1.57
   D-Mannonate + NAD+ <=> D-Fructuronate + H+ + NADH  (cytosol)
   Genes: ERR1022476.contigs.RAST.CDS.1369
   MetaNetX MNXR3421

4. L-ribulose-phosphate 4-epimerase (RBP4E), EC 5.1.3.4
   L-Ribulose 5-phosphate <=> D-xylulose 5-phosphate(2-)  (cytosol)
   Genes: ERR1022476.contigs.RAST.CDS.2166
   MetaNetX MNXR4588

5. xylose isomerase (XYLI1), EC 5.3.1.5
   aldehydo-D-xylose <=> D-xylulose  (cytosol)
   MetaNetX MNXR93714